Degradation of flavonoids - Prescottella equi
KEGG pathway req00946
Organism: Prescottella equi (Prokaryotes > Bacteria > Actinomycetota > Prescottella)
The steps and any description are KEGG's general ones. This genome's genes are matched to them by orthology.
Class: Metabolism > Biosynthesis of other secondary metabolites

Reactions
- Daidzin => Daidzein. Daidzin + H2O <=> Daidzein + beta-D-Glucose (R13051, EC 3.2.1.21). Catalysed by beta-glucosidase: REQ_10460; beta-glucosidase: REQ_20720, REQ_26810.
- Genistin => Genistein. Genistin + H2O <=> Genistein + beta-D-Glucose (R13052, EC 3.2.1.21). Catalysed by beta-glucosidase: REQ_10460; beta-glucosidase: REQ_20720, REQ_26810.
- Isoquercitrin => Quercetin. Isoquercitrin + H2O <=> Quercetin + beta-D-Glucose (R13065, EC 3.2.1.21). Catalysed by beta-glucosidase: REQ_10460; beta-glucosidase: REQ_20720, REQ_26810.
- Naringenin 7-O-beta-D-glucoside => Naringenin. Naringenin 7-O-beta-D-glucoside + H2O <=> Naringenin + beta-D-Glucose (R13081, EC 3.2.1.21). Catalysed by beta-glucosidase: REQ_10460; beta-glucosidase: REQ_20720, REQ_26810.
